Pathway: Pentose phosphate pathway - Thermococcus cleftensis
KEGG pathway thm00030
Organism: Thermococcus cleftensis (Prokaryotes > Archaea > Methanobacteriota > Thermococcus)
Genes are placed on KEGG's reference pathway by orthology. The organism may not use every step.
Class: Metabolism > Carbohydrate metabolism

The pentose phosphate pathway is a process of glucose turnover that produces NADPH as reducing equivalents and pentoses as essential parts of nucleotides. There are two different phases in the pathway. One is irreversible oxidative phase in which glucose-6P is converted to ribulose-5P by oxidative decarboxylation, and NADPH is generated. The other is reversible non-oxidative phase in which phosphorylated sugars are interconverted to generate xylulose-5P, ribulose-5P, and ribose-5P. Phosphoribosyl pyrophosphate (PRPP) formed from ribose-5P is an activated compound used in the biosynthesis of histidine and purine/pyrimidine nucleotides. This pathway map also shows the Entner-Doudoroff pathway where 6-P-gluconate is dehydrated and then cleaved into pyruvate and glyceraldehyde-3P.

Pentose phosphate pathway, archaea, fructose-6P => ribose-5P (module M00580, complete in this genome):
Step 1: D-Fructose 6-phosphate <=> D-arabino-Hex-3-ulose 6-phosphate. D-arabino-Hex-3-ulose 6-phosphate <=> D-Fructose 6-phosphate (R05339, EC 5.3.1.27). Catalysed by 3-hexulose-6-phosphate synthase / 6-phospho-3-hexuloisomerase: CL1_0365.
Step 2: D-arabino-Hex-3-ulose 6-phosphate <=> D-Ribulose 5-phosphate. D-Ribulose 5-phosphate + Formaldehyde <=> D-arabino-Hex-3-ulose 6-phosphate (R05338, EC 4.1.2.43). Catalysed by 3-hexulose-6-phosphate synthase / 6-phospho-3-hexuloisomerase: CL1_0365.
Step 3: D-Ribulose 5-phosphate <=> D-Ribose 5-phosphate. D-Ribose 5-phosphate <=> D-Ribulose 5-phosphate (R01056, EC 5.3.1.6). Catalysed by ribose 5-phosphate isomerase A: CL1_0535.

Further reactions:
* D-Fructose 6-phosphate <=> alpha-D-Glucose 6-phosphate. alpha-D-Glucose 6-phosphate <=> D-Fructose 6-phosphate (R13199, EC 5.3.1.9). Catalysed by glucose-6-phosphate isomerase, archaeal: CL1_0471.
* alpha-D-Glucose 6-phosphate <=> beta-D-Glucose 6-phosphate (R02739, EC 5.3.1.9). Catalysed by glucose-6-phosphate isomerase, archaeal: CL1_0471.
* D-Fructose 1,6-bisphosphate <=> D-Glyceraldehyde 3-phosphate. D-Fructose 1,6-bisphosphate <=> Glycerone phosphate + D-Glyceraldehyde 3-phosphate (R01068, EC 4.1.2.13). Catalysed by fructose 1,6-bisphosphate aldolase/phosphatase: CL1_1205; fructose-bisphosphate aldolase, class I: CL1_1806.
* D-Ribose 5-phosphate <=> 5-Phospho-alpha-D-ribose 1-diphosphate. ATP + D-Ribose 5-phosphate <=> AMP + 5-Phospho-alpha-D-ribose 1-diphosphate (R01049, EC 2.7.6.1). Catalysed by ribose-phosphate pyrophosphokinase: CL1_1324.
* D-Glyceraldehyde => D-Glycerate. D-Glyceraldehyde + H2O + Oxidized ferredoxin <=> D-Glycerate + H+ + Reduced ferredoxin (R08571, EC 1.2.7.5). Catalysed by aldehyde:ferredoxin oxidoreductase: CL1_0239, CL1_1348, CL1_1933.
* D-Fructose 1,6-bisphosphate => D-Fructose 6-phosphate. D-Fructose 1,6-bisphosphate + H2O <=> D-Fructose 6-phosphate + Orthophosphate (R00762, EC 3.1.3.11). Catalysed by fructose 1,6-bisphosphate aldolase/phosphatase: CL1_1205.
* D-Fructose 6-phosphate => D-Fructose 1,6-bisphosphate. ADP + D-Fructose 6-phosphate <=> AMP + D-Fructose 1,6-bisphosphate (R05805, EC 2.7.1.146). Catalysed by ADP-dependent phosphofructokinase/glucokinase: CL1_0470, CL1_1657.
* alpha-D-Glucose 6-phosphate <=> beta-D-Fructose 6-phosphate (R02740, EC 5.3.1.9). Catalysed by glucose-6-phosphate isomerase, archaeal: CL1_0471.
* alpha-D-Ribose 1-phosphate <=> D-Ribose 5-phosphate (R01057, EC 5.4.2.2, 5.4.2.7). Catalysed by phosphomannomutase / phosphoglucomutase: CL1_0467; phosphopentomutase: CL1_0891.
* 2-Deoxy-D-ribose 1-phosphate <=> 2-Deoxy-D-ribose 5-phosphate (R02749, EC 5.4.2.7). Catalysed by phosphopentomutase: CL1_0891.
* 2-Deoxy-D-ribose 5-phosphate <=> D-Glyceraldehyde 3-phosphate. 2-Deoxy-D-ribose 5-phosphate <=> D-Glyceraldehyde 3-phosphate + Acetaldehyde (R01066, EC 4.1.2.4). Catalysed by deoxyribose-phosphate aldolase: CL1_1119.
* D-Ribose 1,5-bisphosphate <=> D-Ribulose 1,5-bisphosphate (R10555, EC 5.3.1.29). Catalysed by ribose 1,5-bisphosphate isomerase: CL1_1398.
* alpha-D-Ribose 1-phosphate => D-Ribose 1,5-bisphosphate. ADP + alpha-D-Ribose 1-phosphate <=> AMP + D-Ribose 1,5-bisphosphate (R11535, EC 2.7.1.212). Catalysed by alpha-D-ribose-1-phosphate 5-kinase (ADP): CL1_1233.

Modules complete in this genome:
* PRPP biosynthesis, ribose-5P => PRPP (M00005)
* Pentose phosphate pathway, archaea, fructose-6P => ribose-5P (M00580)
* Pentose bisphosphate pathway (nucleoside degradation), archaea, nucleoside/NMP => 3-PGA/glycerone phosphate (M00968)
